Path2Models BMID000000140699: Streptomycin biosynthesis
Organism: Micromonospora sp. (strain L5)
20 reactions and 39 genes.
The model assigns no subsystems; reactions are grouped by the KEGG pathway of their KEGG reaction, so a group may be only a fragment of its pathway. Arrows are two-way because the pipeline did not curate directions.

reaction | equation | compartment | EC | gene rule | PMID
MNXR2720_i: ATP:D-glucose 6-phosphotransferase | H(+) + beta-D-glucose 6-phosphate(2-) + ADP <-> ATP + D-glucopyranose | intracellular | 2.7.1.1, 2.7.1.2 | ML5_2716 or ML5_3758 or ML5_4104 or ML5_4633 or ML5_5718 | -
MNXR60386_i: 1D-myo-inositol-3-phosphate lyase (isomerizing) | beta-D-glucose 6-phosphate(2-) <-> 1D-myo-inositol 3-phosphate(2-) | intracellular | 5.5.1.4 | ML5_3514 or ML5_5774 or ML5_6236 or MetaCyc_GHVN_3565_MONOMER or MetaCyc_GHVN_5833_MONOMER or MetaCyc_GHVN_6302_MONOMER | -
MNXR3546_i: 1D-myo-Inositol 3-phosphate phosphohydrolase | H2O + 1D-myo-inositol 3-phosphate(2-) <-> myo-inositol + phosphate | intracellular | 3.1.3.25 | ML5_1852 or ML5_5018 or MetaCyc_GHVN_1015_MONOMER or MetaCyc_GHVN_1879_MONOMER or MetaCyc_GHVN_2929_MONOMER or MetaCyc_GHVN_5076_MONOMER or MetaCyc_GHVN_5842_MONOMER or MetaCyc_GHVN_6202_MONOMER | -
MNXR3109_i: myo-Inositol:NAD+ 2-oxidoreductase | H(+) + NADH(2-) + 2,4,6/3,5-pentahydroxycyclohexanone <-> myo-inositol + NAD(+) | intracellular | 1.1.1.18 | ML5_0854 or ML5_5784 | -
MNXR19172_i: dTDP-6-deoxy-L-talose:NADP+ 4-oxidoreductase | H(+) + dTDP-4-dehydro-6-deoxy-L-mannose(2-) + NADPH <-> NADP(+) + dTDP-6-deoxy-beta-L-mannose | intracellular | 1.1.1.133, 1.1.1.134 | ML5_1443 or ML5_2418 or MetaCyc_GHVN_1463_MONOMER | -
MNXR16166_i: R05516 | dTDP-6-deoxy-beta-L-mannose <-> dTDP-L-dihydrostreptose(2-) | intracellular | - | - | -
MNXR57014_i: dTDP-L-dihydrostreptose:streptidine-6-phosphate dihydrostreptosyltransferase | H(+) + dTDP + O-(1->4)-alpha-L-dihydrostreptosylstreptidine 6-phosphate zwitterion <-> streptidine 6-phosphate + dTDP-L-dihydrostreptose(2-) | intracellular | 2.4.2.27 | - | -
MNXR16189_i: R05547 | 1D-3-amino-1-guanidino-1,3-dideoxy-scyllo-inositol 6-phosphate + L-argininium(1+) <-> L-ornithinium(1+) + streptidine 6-phosphate | intracellular | - | - | -
MNXR7733_i: L-Arginine:1-amino-1-deoxy-scyllo-inositol-4-phosphate amindinotransferase | L-ornithinium(1+) + 1-guanidino-1-deoxy-scyllo-inositol 4-phosphate(1-) <-> 1-ammonio-1-deoxy-scyllo-inositol 4-phosphate(1-) + L-argininium(1+) | intracellular | 2.1.4.2 | - | -
MNXR8045_i: ATP:1-amino-1-deoxy-scyllo-inositol 4-phosphotransferase | H(+) + 1-ammonio-1-deoxy-scyllo-inositol 4-phosphate(1-) + ADP <-> 1-ammonio-1-deoxy-scyllo-inositol + ATP | intracellular | 2.7.1.65 | - | -
MNXR20325_i: dTDP-4-dehydro-6-deoxy-D-glucose 3,5-epimerase | dTDP-4-dehydro-6-deoxy-L-mannose(2-) <-> dTDP-4-dehydro-6-deoxy-alpha-D-glucose | intracellular | 5.1.3.13 | ML5_1440 or ML5_4416 or MetaCyc_GHVN_1460_MONOMER or MetaCyc_GHVN_4473_MONOMER | -
MNXR5009_i: dTDPglucose 4,6-hydro-lyase | H2O + dTDP-4-dehydro-6-deoxy-alpha-D-glucose <-> dTDP-alpha-D-glucose | intracellular | 4.2.1.46 | ML5_1442 or ML5_4396 or ML5_6171 or MetaCyc_GHVN_1462_MONOMER or MetaCyc_GHVN_4453_MONOMER | -
MNXR31449_i: dTTP:alpha-D-glucose-1-phosphate thymidylyltransferase | H(+) + diphosphate(3-) + dTDP-alpha-D-glucose <-> H(+) + dTTP(3-) + alpha-D-glucose 1-phosphate(2-) | intracellular | 2.7.7.24, 2.7.7.33 | ML5_1441 or ML5_4397 or MetaCyc_GHVN_1461_MONOMER or MetaCyc_GHVN_4454_MONOMER | -
MNXR53829_i: alpha-D-Glucose 1-phosphate 1,6-phosphomutase | beta-D-glucose 6-phosphate(2-) <-> alpha-D-glucose 1-phosphate(2-) | intracellular | 5.4.2.2, 5.4.2.5 | ML5_2218 | -
MNXR18443_i: ATP:1D-1-guanidino-3-amino-1,3-dideoxy-scyllo-inositol 6-phosphotransferase | H(+) + 1D-3-amino-1-guanidino-1,3-dideoxy-scyllo-inositol 6-phosphate + ADP <-> ATP + 1D-3-ammmonio-1-guanidiniumyl-1,3-dideoxy-scyllo-inositol(2+) | intracellular | 2.7.1.- | - | -
MNXR8239_i: 1D-1-Guanidino-3-amino-1,3-dideoxy-scyllo-inositol:pyruvate aminotransferase | pyruvate + 1D-3-ammmonio-1-guanidiniumyl-1,3-dideoxy-scyllo-inositol(2+) <-> L-alanine zwitterion + 1D-1-guanidiniumyl-1-deoxy-3-dehydro-scyllo-inositol(1+) | intracellular | 2.6.1.56 | - | -
MNXR18442_i: R08843 | 2 H(+) + 1D-1-guanidiniumyl-1-deoxy-3-dehydro-scyllo-inositol(1+) <-> 1-guanidiniumyl-1-deoxy-scyllo-inositol(1+) | intracellular | - | - | -
MNXR6294_i: 1-Guanidino-1-deoxy-scyllo-inositol-4-phosphate 4-phosphohydrolase | H2O + 1-guanidino-1-deoxy-scyllo-inositol 4-phosphate(1-) <-> 1-guanidiniumyl-1-deoxy-scyllo-inositol(1+) + phosphate | intracellular | 3.1.3.40 | - | -
MNXR14997_i: Streptomycin-6-phosphate phosphohydrolase | H2O + streptomycin 6-phosphate(1+) <-> streptomycin(3+) + phosphate | intracellular | 3.1.3.39 | - | -
MNXR14996_i: ATP:streptomycin 6-phosphotransferase | H(+) + streptomycin 6-phosphate(1+) + ADP <-> streptomycin(3+) + ATP | intracellular | 2.7.1.72 | MetaCyc_GHVN_3140_MONOMER | -